Clusters of the STRING functional association network
Organism: Ligilactobacillus murinus

Mixed, incl. Phosphotransferase system, EIIB component, type 3, and Phosphotransferase system, lactose/cellobiose-type IIA subunit: CPQ89_03070, CPQ89_03065, CPQ89_03060, CPQ89_03055, CPQ89_03050
Mixed, incl. VIT family, and Phosphoglycerate mutase family: CPQ89_02170, CPQ89_02175, CPQ89_02180, CPQ89_02185, CPQ89_02190, CPQ89_02195, CPQ89_00830
Mixed, incl. Glycerophospholipid metabolism, and Glycerone kinase activity: CPQ89_05400, gpsA, CPQ89_10750, CPQ89_09190, uppP, CPQ89_00410, CPQ89_00465, CPQ89_00470, GCA_001953785_00840, CPQ89_00930, CPQ89_00935, GCA_001953785_00914, GCA_001953785_00915, GCA_001953785_00916, GCA_001953785_00917, GCA_001953785_00918, CPQ89_06420, cls, GCA_001953785_01405, CPQ89_03900, CPQ89_07520, plsY, CPQ89_08380, CPQ89_10360, CPQ89_09590, pgsA
Glycerophospholipid metabolism, and Serine aminopeptidase, S33: gpsA, CPQ89_10750, CPQ89_09190, uppP, CPQ89_00410, CPQ89_06420, cls, CPQ89_03900, CPQ89_07520, plsY, CPQ89_08380, CPQ89_10360, pgsA
Phosphatidylglycerol metabolic process, and Phosphatidylglycerophosphatase activity: CPQ89_10750, uppP, cls, CPQ89_03900, CPQ89_08380, pgsA
Glycerol metabolic process, and Major intrinsic protein: CPQ89_05400, CPQ89_00930, CPQ89_00935, GCA_001953785_00914, GCA_001953785_00915, GCA_001953785_00916, GCA_001953785_00917, GCA_001953785_00918, GCA_001953785_01405, CPQ89_09590
Glycerone kinase activity, and Major intrinsic protein: CPQ89_00930, CPQ89_00935, GCA_001953785_00914, GCA_001953785_00915, GCA_001953785_00916
Transcription regulator HTH, GntR: CPQ89_04495, CPQ89_04220, CPQ89_04215, CPQ89_02335, CPQ89_00800
Mixed, incl. Secondary alcohol metabolic process, and Double zinc ribbon: CPQ89_03980, CPQ89_03970, budA, CPQ89_03960, CPQ89_03955, CPQ89_03950, GCA_001953785_01456, CPQ89_03945, CPQ89_03940, CPQ89_03935, CPQ89_03930
Mixed, incl. Secondary alcohol metabolic process, and Double zinc ribbon: budA, CPQ89_03960, CPQ89_03955, CPQ89_03950, GCA_001953785_01456, CPQ89_03945
Mixed, incl. Potassium ion transport, and Lipoteichoic acid metabolic process: proC, CPQ89_01365, CPQ89_01355, CPQ89_01140, CPQ89_05825, CPQ89_07040, GCA_001953785_01336, GCA_001953785_01337, GCA_001953785_01338, CPQ89_08265, CPQ89_08260, CPQ89_08255, CPQ89_08250, GCA_001953785_01343, GCA_001953785_01344, GCA_001953785_01345, GCA_001953785_01346, GCA_001953785_01347, CPQ89_08235, rnz, CPQ89_07055, CPQ89_07060, CPQ89_07075, dltX, dltA, dltB, dltC, dltD, CPQ89_03850, CPQ89_03845, CPQ89_03840, CPQ89_03835, CPQ89_03830, CPQ89_03825, proA, proB, CPQ89_03775, CPQ89_03770, CPQ89_03765, CPQ89_03655, GCA_001953785_01888, CPQ89_09565, kup
Mixed, incl. Lipoteichoic acid metabolic process, and Proline biosynthesis: proC, CPQ89_05825, CPQ89_07040, GCA_001953785_01336, GCA_001953785_01337, GCA_001953785_01338, CPQ89_08265, CPQ89_08260, CPQ89_08255, CPQ89_08250, GCA_001953785_01343, GCA_001953785_01344, GCA_001953785_01345, GCA_001953785_01346, GCA_001953785_01347, CPQ89_08235, rnz, CPQ89_07055, CPQ89_07060, dltX, dltA, dltB, dltC, dltD, proA, proB, CPQ89_03775, CPQ89_03770, CPQ89_03765, GCA_001953785_01888
Mostly uncharacterized, incl. Lipopolysaccharide metabolic process, and tRNA 3-trailer cleavage: CPQ89_07040, GCA_001953785_01336, GCA_001953785_01337, GCA_001953785_01338, CPQ89_08265, CPQ89_08260, CPQ89_08255, CPQ89_08250, GCA_001953785_01343, GCA_001953785_01344, GCA_001953785_01345, GCA_001953785_01346, GCA_001953785_01347, CPQ89_08235, rnz, CPQ89_07055, CPQ89_07060, GCA_001953785_01888
Mixed, incl. Protein serine/threonine phosphatase activity, and Protein phosphorylation: CPQ89_08260, CPQ89_08255, CPQ89_08250, GCA_001953785_01343, GCA_001953785_01344, GCA_001953785_01345, GCA_001953785_01346, GCA_001953785_01347, CPQ89_08235, GCA_001953785_01888
Mixed, incl. Carbohydrate transport: GCA_001953785_01343, GCA_001953785_01344, GCA_001953785_01345, GCA_001953785_01346, GCA_001953785_01347
Mixed, incl. Lipoteichoic acid metabolic process, and Proline biosynthesis: proC, CPQ89_05825, dltX, dltA, dltB, dltC, dltD, proA, proB, CPQ89_03775, CPQ89_03770, CPQ89_03765
Proline biosynthesis, and Purine nucleobase transport: proC, proA, proB, CPQ89_03775, CPQ89_03770, CPQ89_03765
Lipoteichoic acid metabolic process: dltX, dltA, dltB, dltC, dltD
Mixed, incl. Potassium ion transport, and Sodium/hydrogen exchanger family: CPQ89_01365, CPQ89_01355, CPQ89_01140, CPQ89_07075, CPQ89_03850, CPQ89_03845, CPQ89_03840, CPQ89_03835, CPQ89_03830, CPQ89_03825, CPQ89_03655, CPQ89_09565, kup
TrkA-C domain, and Sodium ion transport: CPQ89_01365, CPQ89_01355, CPQ89_01140, CPQ89_07075, CPQ89_03845, CPQ89_09565
Mixed, incl. Protein of unknown function DUF1836, and ABC transporter-like, conserved site: CPQ89_03850, CPQ89_03840, CPQ89_03835, CPQ89_03830, CPQ89_03825
Mixed, incl. Threonine/Serine exporter, ThrE, and Regulation of catabolic process: CPQ89_04560, CPQ89_04555, CPQ89_04310, CPQ89_04305, CPQ89_09870, GCA_001953785_02176, whiA, CPQ89_09855
Mixed, incl. Sortase domain, and Cell adhesion: CPQ89_04655, CPQ89_04650, CPQ89_04645, GCA_001953785_00468, CPQ89_08835, CPQ89_08830, CPQ89_08825, CPQ89_08820, CPQ89_08810, CPQ89_01220, GCA_001953785_01316, GCA_001953785_01317, GCA_001953785_01318, GCA_001953785_01319, GCA_001953785_01320, CPQ89_07680, CPQ89_07685, CPQ89_07995
Mixed, incl. Sortase domain, and Cell adhesion: CPQ89_04655, CPQ89_04650, CPQ89_04645, GCA_001953785_00468, GCA_001953785_01316, GCA_001953785_01317, GCA_001953785_01318, GCA_001953785_01319, GCA_001953785_01320, CPQ89_07680, CPQ89_07685
Sortase domain, and Cell adhesion: GCA_001953785_01316, GCA_001953785_01317, GCA_001953785_01318, GCA_001953785_01319, GCA_001953785_01320
Mixed, incl. Cell surface, and Lipase (class 3): CPQ89_08830, CPQ89_08825, CPQ89_08820, CPQ89_08810, CPQ89_07995
Mostly uncharacterized, incl. NUDIX domain, and PLD-like domain: CPQ89_05525, CPQ89_05510, CPQ89_04890, CPQ89_04885, CPQ89_04880, CPQ89_04825, CPQ89_04820, CPQ89_04815, CPQ89_04810, CPQ89_04805, metN, CPQ89_11135, GCA_001953785_00829, CPQ89_00490, CPQ89_00495, GCA_001953785_00832, GCA_001953785_00973, GCA_001953785_00974, GCA_001953785_00975, GCA_001953785_00976, GCA_001953785_00977, CPQ89_02700, GCA_001953785_01898
Mixed, incl. NUDIX domain, and PLD-like domain: CPQ89_04825, CPQ89_04820, CPQ89_04815, CPQ89_04810, CPQ89_04805, metN, GCA_001953785_00973, GCA_001953785_00974, GCA_001953785_00975, GCA_001953785_00976, GCA_001953785_00977
Mixed, incl. NUDIX domain, and PLD-like domain: CPQ89_04825, CPQ89_04820, CPQ89_04815, CPQ89_04810, CPQ89_04805, metN
Mixed, incl. NUDIX domain, and PLD-like domain: GCA_001953785_00973, GCA_001953785_00974, GCA_001953785_00975, GCA_001953785_00976, GCA_001953785_00977
SNARE associated Golgi protein, and Carbon fixation pathways in prokaryotes: CPQ89_05525, CPQ89_05510, CPQ89_11135, CPQ89_02700, GCA_001953785_01898
Mostly uncharacterized, incl. Heme metabolic process, and MarR family: CPQ89_04990, CPQ89_04980, CPQ89_04975, CPQ89_04905, CPQ89_01930, CPQ89_10615, CPQ89_10610, CPQ89_11110, CPQ89_05735, CPQ89_06025, CPQ89_06065, CPQ89_06315, CPQ89_06410, CPQ89_06875, CPQ89_06880, CPQ89_06885, CPQ89_07145, CPQ89_03865, CPQ89_03860, CPQ89_03855, CPQ89_03430, CPQ89_03425, nhaC, CPQ89_03415, CPQ89_03410, hemH, CPQ89_02605, CPQ89_07420, CPQ89_07690, CPQ89_07695, CPQ89_07700, CPQ89_07705, CPQ89_08150, CPQ89_09320, CPQ89_09315
Mostly uncharacterized, incl. Heme metabolic process, and MarR family: CPQ89_04990, CPQ89_04980, CPQ89_04975, CPQ89_04905, CPQ89_01930, CPQ89_10615, CPQ89_10610, CPQ89_11110, CPQ89_05735, CPQ89_06025, CPQ89_06065, CPQ89_06315, CPQ89_06410, CPQ89_06875, CPQ89_06880, CPQ89_06885, CPQ89_07145, CPQ89_03865, CPQ89_03860, CPQ89_03855, hemH, CPQ89_02605, CPQ89_07420, CPQ89_07690, CPQ89_07695, CPQ89_07700, CPQ89_07705, CPQ89_08150, CPQ89_09320, CPQ89_09315
Mostly uncharacterized, incl. MarR family, and dUTP diphosphatase activity: CPQ89_04990, CPQ89_04980, CPQ89_04975, CPQ89_04905, CPQ89_10615, CPQ89_10610, CPQ89_11110, CPQ89_05735, CPQ89_06065, CPQ89_06315, CPQ89_06410, CPQ89_06875, CPQ89_06880, CPQ89_06885, CPQ89_07145, CPQ89_03865, CPQ89_02605, CPQ89_07420, CPQ89_09320, CPQ89_09315
Mostly uncharacterized, incl. MarR family, and dUTP diphosphatase activity: CPQ89_04990, CPQ89_04905, CPQ89_10615, CPQ89_10610, CPQ89_11110, CPQ89_05735, CPQ89_06065, CPQ89_06315, CPQ89_06410, CPQ89_06875, CPQ89_06880, CPQ89_06885, CPQ89_07145, CPQ89_07420
Mixed, incl. dUTP diphosphatase activity, and MucBP domain: CPQ89_04990, CPQ89_04905, CPQ89_06875, CPQ89_06880, CPQ89_06885
Mixed, incl. Signal: CPQ89_10615, CPQ89_10610, CPQ89_05735, CPQ89_06065, CPQ89_07420
Mixed, incl. Heme metabolic process, and Core-binding (CB) domain: CPQ89_01930, CPQ89_06025, CPQ89_03860, CPQ89_03855, hemH, CPQ89_08150
Protein transport, and Protein targeting to ER: secE, ftsY, ffh, yidC-2, secA, secG
Mixed, incl. Response to pH, and Acetyltransferase (GNAT) domain: CPQ89_03430, CPQ89_03425, nhaC, CPQ89_03415, CPQ89_03410
